Ascorbate and aldarate metabolism in Klebsiella sp 1 1 55
Subsystem of AGORA2 Klebsiella sp 1 1 55, a genome-scale metabolic model of Klebsiella sp 1 1 55, version 2.01. It holds 7 reactions and 7 genes.
Reactions are grouped by the subsystem they have in other AGORA2 strains.

1. L-ascorbate 6-phosphate lactonase (ASCBPL), EC 3.1.1.-
   L-ascorbate-6-phosphate + Water => 3-keto-L-gulonate-6-phosphate + proton  (cytoplasm)
   Genes: 469608.3.peg.4062

2. 2,5-diketo-D-gluconate reductase (DKGLCNR1), EC 1.1.1.346
   2,5-diketo-D-gluconate + proton + Nicotinamide adenine dinucleotide phosphate - reduced => 2-Dehydro-L-gulonate + Nicotinamide adenine dinucleotide phosphate  (cytoplasm)
   Genes: 469608.3.peg.1709 and 469608.3.peg.3342

3. galactarate dehydratase (GALCTD), EC 4.2.1.42
   D-Galactarate => 5-Dehydro-4-deoxy-D-glucarate + Water  (cytoplasm)
   Genes: 469608.3.peg.2803

4. 5-dehydro-4-deoxyglucarate aldolase (GLCRAL), EC 4.1.2.20
   5-Dehydro-4-deoxy-D-glucarate => 2-Hydroxy-3-oxopropanoate + Pyruvate  (cytoplasm)
   Genes: 469608.3.peg.2801

5. 2-dehydro-3-deoxyglucarate aldolase (EC 4.1.2.20) (2DH3DGLCA)
   2-Hydroxy-3-oxopropanoate + Pyruvate <=> 2-Dehydro-3-deoxy-D-glucarate  (cytoplasm)
   Genes: 469608.3.peg.2801

6. glucarate dehydratase (GLCRD), EC 4.2.1.40
   D-glucarate(2-) => 5-Dehydro-4-deoxy-D-glucarate + Water  (cytoplasm)
   Genes: 469608.3.peg.3057 and 469608.3.peg.3058

7. D-glucarate hydro-lyase (GLCRHL), EC 4.2.1.40
   D-glucarate(2-) => 2-Dehydro-3-deoxy-D-glucarate + Water  (cytoplasm)
   Genes: 469608.3.peg.3057 and 469608.3.peg.3058

Genes: 469608.3.peg.2801, 469608.3.peg.4062, 469608.3.peg.1709, 469608.3.peg.3342, 469608.3.peg.2803, 469608.3.peg.3057, 469608.3.peg.3058